D-gluconate degradation in Steccherinum ochraceum

Class: Carbohydrate acid metabolism. Proteins placed by automatic annotation (unreviewed entries).

Member: gluconokinase (EC 2.7.1.12). Genes: EIP91_011239 (A0A4R0RML6)
  D-gluconate + ATP = 6-phospho-D-gluconate + ADP + H(+) [RHEA:19433]
